Organism: Coccomyxa subellipsoidea C-169
Source: PlantRegMap
Method: promoter scan with the factor's binding motif, no further support

Genes with the motif in their promoter (17):
estExt_fgenesh1_pg.C_120067, estExt_fgenesh1_pg.C_20487, estExt_fgenesh1_pm.C_130075, estExt_Genemark1.C_110218, estExt_Genemark1.C_180016, estExt_Genemark1.C_70446, estExt_Genewise1Plus.C_60020, e_gw1.13.268.1, fgenesh1_kg.27_#_26_#_2953_1_CBOZ_CBPA, fgenesh1_pg.12_#_189, fgenesh1_pg.14_#_172, fgenesh1_pg.18_#_12, fgenesh1_pm.3_#_52, Genemark1.1494_g, Genemark1.4093_g, Genemark1.5061_g, Genemark1.8889_g

Regulon: Genemark1.2565_g targets
